Isopentenyl diphosphate biosynthesis via DXP pathway in Chitinophaga ginsengisegetis

Class: Isoprenoid biosynthesis. Proteins placed by automatic annotation (unreviewed entries).

Sub-pathway: isopentenyl diphosphate from 1-deoxy-D-xylulose 5-phosphate
Step 1 of 6: 1-deoxy-D-xylulose-5-phosphate reductoisomerase (EC 1.1.1.267). Genes: dxr (SAMN05660461_1645, A0A1T5NHI3)
  2-C-methyl-D-erythritol 4-phosphate + NADP(+) = 1-deoxy-D-xylulose 5-phosphate + NADPH + H(+) [RHEA:13717]
Step 2 of 6: 2-C-methyl-D-erythritol 4-phosphate cytidylyltransferase (EC 2.7.7.60). Genes: ispD (SAMN05660461_3591, A0A1T5P2B0)
  2-C-methyl-D-erythritol 4-phosphate + CTP + H(+) = 4-CDP-2-C-methyl-D-erythritol + diphosphate [RHEA:13429]
Step 3 of 6: 4-(cytidine 5'-diphospho)-2-C-methyl-D-erythritol kinase (EC 2.7.1.148). Genes: ispE (SAMN05660461_4502, A0A1T5P8P9)
  4-CDP-2-C-methyl-D-erythritol + ATP = 4-CDP-2-C-methyl-D-erythritol 2-phosphate + ADP + H(+) [RHEA:18437]
Step 4 of 6: 2-C-methyl-D-erythritol 2,4-cyclodiphosphate synthase (EC 4.6.1.12). Genes: ispF (SAMN05660461_3769, A0A1T5P4R7)
  4-CDP-2-C-methyl-D-erythritol 2-phosphate = 2-C-methyl-D-erythritol 2,4-cyclic diphosphate + CMP [RHEA:23864]
Step 5 of 6: (E)-4-hydroxy-3-methylbut-2-enyl-diphosphate synthase (flavodoxin) (EC 1.17.7.3); (E)-4-hydroxy-3-methylbut-2-enyl-diphosphate synthase (ferredoxin) (EC 1.17.7.1). Genes: ispG (SAMN05660461_4044, A0A1T5P6B5)
  (2E)-4-hydroxy-3-methylbut-2-enyl diphosphate + oxidized [flavodoxin] + H2O + 2 H(+) = 2-C-methyl-D-erythritol 2,4-cyclic diphosphate + reduced [flavodoxin] [RHEA:43604]
  (2E)-4-hydroxy-3-methylbut-2-enyl diphosphate + 2 oxidized [2Fe-2S]-[ferredoxin] + H2O = 2-C-methyl-D-erythritol 2,4-cyclic diphosphate + 2 reduced [2Fe-2S]-[ferredoxin] + H(+) [RHEA:26119]
